MapMan bin: Protein homeostasis > ubiquitin-proteasome system > ubiquitin-fold protein deconjugation > UFM deconjugation > UFM1-specific protease
Species: Malus domestica
Database: MapMan bin assignment (PLAZA 5.0)
Identifier: 19.2.3.4.1
Parent bin: Protein homeostasis > ubiquitin-proteasome system > ubiquitin-fold protein deconjugation > UFM deconjugation

Genes assigned to this bin (2):
- MD14G1166100
- MD06G1160100
